A KEGG organism pathway
Organism: Mycobacteroides immunogenum (Prokaryotes > Bacteria > Actinomycetota > Mycobacteroides)
Projected from a reference pathway through KEGG orthologs, so not all of it need apply to this organism.

[Reaction sequence 1]
1. Pimeloyl-[acyl-carrier protein] => 8-Amino-7-oxononanoate. Pimeloyl-[acyl-carrier protein] + L-Alanine <=> 8-Amino-7-oxononanoate + Acyl-carrier protein + CO2 (R10124, EC 2.3.1.47). Catalysed by 8-amino-7-oxononanoate synthase: BAB75_14560.
2. New starting compound: Pimeloyl-CoA => 8-Amino-7-oxononanoate. Pimeloyl-CoA + L-Alanine <=> 8-Amino-7-oxononanoate + CoA + CO2 (R03210, EC 2.3.1.47). Catalysed by 8-amino-7-oxononanoate synthase: BAB75_14560.
3. 8-Amino-7-oxononanoate => 7,8-Diaminononanoate. S-Adenosyl-L-methionine + 8-Amino-7-oxononanoate <=> S-Adenosyl-4-methylthio-2-oxobutanoate + 7,8-Diaminononanoate (R03231, EC 2.6.1.62). Catalysed by adenosylmethionine---8-amino-7-oxononanoate aminotransferase: BAB75_14565.
4. 7,8-Diaminononanoate => Dethiobiotin. ATP + 7,8-Diaminononanoate + CO2 <=> ADP + Orthophosphate + Dethiobiotin (R03182, EC 6.3.3.3). Catalysed by dethiobiotin synthetase: BAB75_14555.
5. Dethiobiotin => Biotin. Dethiobiotin + Sulfur donor + 2 S-Adenosyl-L-methionine + 2 e- + 2 H+ <=> Biotin + 2 L-Methionine + 2 5'-Deoxyadenosine (R01078, EC 2.8.1.6). Catalysed by biotin synthase: BAB75_14545.

[Further reactions]
  Malonyl-[acp] methyl ester => 3-Ketoglutaryl-[acp] methyl ester. Malonyl-[acp] methyl ester + Malonyl-[acyl-carrier protein] <=> 3-Ketoglutaryl-[acp] methyl ester + CO2 + Acyl-carrier protein (R10115, EC 2.3.1.179). Catalysed by 3-oxoacyl-[acyl-carrier-protein] synthase II: BAB75_07560, BAB75_07570.
  3-Ketoglutaryl-[acp] methyl ester => 3-Hydroxyglutaryl-[acp] methyl ester. 3-Ketoglutaryl-[acp] methyl ester + NADPH + H+ <=> 3-Hydroxyglutaryl-[acp] methyl ester + NADP+ (R10116, EC 1.1.1.100). Catalysed by 3-oxoacyl-[acyl-carrier protein] reductase: BAB75_04650, BAB75_05110, BAB75_07580, BAB75_08430, BAB75_25205.
  Glutaryl-[acp] methyl ester => 3-Ketopimeloyl-[acp] methyl ester. Glutaryl-[acp] methyl ester + Malonyl-[acyl-carrier protein] <=> 3-Ketopimeloyl-[acp] methyl ester + CO2 + Acyl-carrier protein (R10119, EC 2.3.1.179). Catalysed by 3-oxoacyl-[acyl-carrier-protein] synthase II: BAB75_07560, BAB75_07570.
  3-Ketopimeloyl-[acp] methyl ester => 3-Hydroxypimeloyl-[acp] methyl ester. 3-Ketopimeloyl-[acp] methyl ester + NADPH + H+ <=> 3-Hydroxypimeloyl-[acp] methyl ester + NADP+ (R10120, EC 1.1.1.100). Catalysed by 3-oxoacyl-[acyl-carrier protein] reductase: BAB75_04650, BAB75_05110, BAB75_07580, BAB75_08430, BAB75_25205.
  8-Amino-7-(carboxyamino)nonanoate => Dethiobiotin. 8-Amino-7-(carboxyamino)nonanoate + ATP <=> Dethiobiotin + ADP + Orthophosphate (R12934, EC 6.3.3.3). Catalysed by dethiobiotin synthetase: BAB75_14555.
  Biotin => Biotinyl-5'-AMP. ATP + Biotin <=> Diphosphate + Biotinyl-5'-AMP (R01074, EC 6.3.4.15). Catalysed by BirA family transcriptional regulator, biotin operon repressor / biotin---[acetyl-CoA-carboxylase] ligase: BAB75_20600.
  Biotinyl-5'-AMP => Holo-[carboxylase]. Biotinyl-5'-AMP + Apo-[carboxylase] <=> AMP + Holo-[carboxylase] (R05145, EC 6.3.4.15). Catalysed by BirA family transcriptional regulator, biotin operon repressor / biotin---[acetyl-CoA-carboxylase] ligase: BAB75_20600.
  Biotin sulfoxide => Biotin. Biotin sulfoxide + NADPH + H+ <=> Biotin + NADP+ + H2O (R10127, EC 1.-.-.-). Catalysed by biotin/methionine sulfoxide reductase: BAB75_16350.

The pathway described above: Biotin metabolism - Mycobacteroides immunogenum
KEGG pathway miz00780
Class: Metabolism > Metabolism of cofactors and vitamins

[Modules complete in this genome]
  Biotin biosynthesis, pimeloyl-ACP/CoA => biotin (M00123)
